Hexose metabolism in Sphingomonas jatrophae

Class: Carbohydrate metabolism. Proteins placed by automatic annotation (unreviewed entries).

Member: aldose 1-epimerase (EC 5.1.3.3). Genes: SAMN05192580_0857 (A0A1I6JTS8)
  alpha-D-glucose = beta-D-glucose [RHEA:10264]
